DUMP biosynthesis in Tropicimonas sediminicola

Class: Pyrimidine metabolism. Proteins placed by automatic annotation (unreviewed entries).

Sub-pathway: dUMP from dCTP (dUTP route)
Step 2 of 2: dUTP diphosphatase (EC 3.6.1.23). Genes: dut (SAMN05421757_107176, A0A239KK92)
  dUTP + H2O = dUMP + diphosphate + H(+) [RHEA:10248]
